Gut microbiome atlas model msp_0958: Pyrimidine metabolism
Organism: unclassified Flavonifractor (metagenomic species pangenome msp_0958)
44 reactions.
The model file names no subsystems; reactions are grouped by the subsystem or pathway that their identifiers have in BiGG, VMH, KEGG or MetaCyc, so a group may be only a fragment of its pathway.

- H2O + CMP -> Phosphate + H+ + Cytidine in the cytosol. Cytidine-5'-monophosphate phosphohydrolase (EC 3.1.3.5, 3.1.3.5), no gene assigned.
- ATP + Cytidine -> ADP + CMP in the cytosol. ATP:cytidine 5'-phosphotransferase (EC 2.7.1.48), no gene assigned.
- UTP + Cytidine -> UDP + CMP in the cytosol. UTP:cytidine 5'-phosphotransferase (EC 2.7.1.48), no gene assigned.
- GTP + Cytidine -> GDP + CMP in the cytosol. GTP:cytidine 5'-phosphotransferase (EC 2.7.1.48), no gene assigned.
- ITP + Cytidine -> CMP + IDP in the cytosol. ITP:cytidine 5'-phosphotransferase (EC 2.7.1.48), no gene assigned.
- H2O + H+ + Cytidine -> NH3 + Uridine in the cytosol. Cytidine aminohydrolase (EC 3.5.4.5), no gene assigned.
- ATP + Uridine -> ADP + UMP in the cytosol. ATP:uridine 5'-phosphotransferase (EC 2.7.1.48), no gene assigned.
- ATP + UMP <-> ADP + UDP in the cytosol. ATP:nucleoside-phosphate phosphotransferase (EC 2.7.4.4, 2.7.4.14, 2.7.4.22, 2.7.4.-), no gene assigned.
- H2O + UMP -> Phosphate + H+ + Uridine in the cytosol. Uridine 5'-monophosphate phosphohydrolase (EC 3.1.3.5, 3.1.3.5), no gene assigned.
- UTP + Uridine -> UDP + UMP in the cytosol. UTP:uridine 5'-phosphotransferase (EC 2.7.1.48), no gene assigned.
- H+ + Orotidylic acid <-> CO2 + UMP in the cytosol. Orotidine-5'-phosphate carboxy-lyase (EC 4.1.1.23), no gene assigned.
- GTP + Uridine -> GDP + UMP in the cytosol. GTP:uridine 5'-phosphotransferase (EC 2.7.1.48), no gene assigned.
- ITP + Uridine -> IDP + UMP in the cytosol. ITP:uridine 5'-phosphotransferase (EC 2.7.1.48), no gene assigned.
- Phosphate + H+ + Uridine <-> Uracil + Ribose 1-phosphate in the cytosol. Uridine:orthophosphate ribosyltransferase (EC 2.4.2.2, 2.4.2.3), no gene assigned.
- Uracil + PRPP -> PPi + UMP in the cytosol. UMP:pyrophosphate phosphoribosyltransferase (EC 2.4.2.9), no gene assigned.
- Phosphate + H+ + Deoxyuridine <-> Uracil + deoxyribose-1-phosphate in the cytosol. deoxyuridine:orthophosphate 2-deoxy-D-ribosyltransferase (EC 2.4.2.1, 2.4.2.4, 2.4.2.23, 2.4.2.2), no gene assigned.
- dGTP + Uridine -> UMP + dGDP in the cytosol. dGTP:uridine 5'-phosphotransferase (EC 2.7.1.48), no gene assigned.
- Uridine + dUTP -> UMP + dUDP in the cytosol. dUTP:uridine 5'-phosphotransferase (EC 2.7.1.48), no gene assigned.
- ATP + dUMP <-> ADP + dUDP in the cytosol. ATP:dTMP phosphotransferase (EC 2.7.4.4, 2.7.4.9), no gene assigned.
- dGTP + Cytidine -> CMP + dGDP in the cytosol. dGTP:cytidine 5'-phosphotransferase (EC 2.7.1.48), no gene assigned.
- dUTP + Cytidine -> CMP + dUDP in the cytosol. dUTP:cytidine 5'-phosphotransferase (EC 2.7.1.48), no gene assigned.
- ATP + CMP <-> ADP + CDP in the cytosol. ATP:CMP phosphotransferase (EC 2.7.4.14), no gene assigned.
- H2O + ATP + L-Glutamine + UTP -> ADP + Phosphate + L-Glutamate + CTP + 2 H+ in the cytosol. UTP:ammonia ligase(ADP-forming) (EC 6.3.4.2), no gene assigned.
- H2O + 2 ATP + L-Glutamine + H2CO3 -> 2 ADP + Phosphate + L-Glutamate + H+ + Carbamoylphosphate in the cytosol. Carbon-dioxide:L-glutamine amido-ligase (ADP-forming, (EC 6.3.5.5), no gene assigned.
- L-Aspartate + Carbamoylphosphate -> Phosphate + 2 H+ + N-Carbamoyl-L-aspartate in the cytosol. Carbamoyl-phosphate:L-aspartate carbamoyltransferase (EC 2.1.3.2), no gene assigned.
- H2O + S-Dihydroorotate <-> H+ + N-Carbamoyl-L-aspartate in the cytosol. (S)-Dihydroorotate amidohydrolase (EC 3.5.2.3), no gene assigned.
- NADH + H+ + Orotate -> NAD + S-Dihydroorotate in the cytosol. (S)-Dihydroorotate:(acceptor) oxidoreductase (EC 1.3.1.14, 1.3.99.11, 1.3.3.2), no gene assigned.
- PRPP + Orotate -> PPi + Orotidylic acid in the cytosol. Orotidine-5'-phosphate:pyrophosphate phosphoribosyltransferase (EC 2.4.2.10), no gene assigned.
- ATP + dTMP <-> ADP + dTDP in the cytosol. ATP:dTMP phosphotransferase (EC 2.7.4.12, 2.7.4.9), no gene assigned.
- H2O + Hydrouracil -> H+ + 3-Ureidopropanoate in the cytosol. 5,6-Dihydrouracil amidohydrolase (EC 3.5.2.2), no gene assigned.
- H2O + 2 H+ + 3-Ureidopropanoate -> CO2 + NH3 + beta-Alanine in the cytosol. N-Carbamoyl-beta-alanine amidohydrolase (EC 3.5.1.6), no gene assigned.
- H2O + H+ + Deoxycytidine -> NH3 + Deoxyuridine in the cytosol. Deoxycytidine aminohydrolase (EC 3.5.4.14, 3.5.4.5), no gene assigned.
- ATP + Deoxyuridine -> ADP + dUMP in the cytosol. ATP:deoxyuridine 5'-phosphotransferase (EC 2.7.1.21), no gene assigned.
- H2O + dUMP -> Phosphate + H+ + Deoxyuridine in the cytosol. 5'-nucleotidase (dUMP) (EC 3.1.3.5, 3.1.3.5), no gene assigned.
- H2O + Dihydrothymine -> H+ + 3-Ureidoisobutyrate in the cytosol. 5,6-Dihydrothymine amidohydrolase (EC 3.5.2.2), no gene assigned.
- H2O + 2 H+ + 3-Ureidoisobutyrate -> CO2 + NH3 + 3-Aminoisobutanoate in the cytosol. 3-Ureidoisobutyrate amidohydrolase (EC 3.5.1.6), no gene assigned.
- H2O + 2',3'-Cyclic UMP -> 3'-UMP in the cytosol. 2',3'-Cyclic UMP 3'-nucleotidohydrolase (EC 3.1.4.16), no gene assigned.
- H2O + 3'-UMP -> Phosphate + H+ + Uridine in the cytosol. Uridine 3'-monophosphate phosphohydrolase (EC 3.1.3.6), no gene assigned.
- H2O + 2',3'-Cyclic CMP -> 3'-CMP in the cytosol. 2',3'-Cyclic CMP 3'-nucleotidohydrolase (EC 3.1.4.16), no gene assigned.
- H2O + 3'-CMP -> Phosphate + H+ + Cytidine in the cytosol. Cytidine 3'-phosphate phosphohydrolase (EC 3.1.3.6), no gene assigned.
- UTP + trdrd -> H2O + dUTP + trdox in the cytosol. Ribonucleotide reductase: UTP (EC 1.17.4.2), no gene assigned.
- H2O + dUTP -> PPi + dUMP in the cytosol. dUTP nucleotidohydrolase (EC 3.6.1.19, 3.6.1.23), no gene assigned.
- NADP + trdrd -> NADPH + H+ + trdox in the cytosol. TRDR (EC 1.6.4.5, 1.8.1.9), no gene assigned.
- UDP + trdrd -> H2O + dUDP + trdox in the cytosol. 2'-Deoxyuridine 5'-diphosphate:oxidized-thioredoxin (EC 1.17.4.1), no gene assigned.